Polypeptide chain elongation in Halopseudomonas salegens

Class: Protein biosynthesis. Proteins placed by automatic annotation (unreviewed entries).

Other members. Genes: efp (SAMN05216210_1941, A0A1H2G0P1)
